A KEGG organism pathway
Organism: Crotalus tigris (Tiger rattlesnake) (Eukaryotes > Animals > Reptiles > Squamata)
The steps and any description are KEGG's general ones. This genome's genes are matched to them by orthology.

Interactions and regulation (reference wiring, genes placed by orthology)
* TGFB1 group (TGFB1, TGFB2, TGFB3, 120297457 [TGFB2], 120317025 [TGFB2]) activates TGFBR1/TGFBR2/120299217 [TGFBR2].
* TGFBR1/TGFBR2/120299217 [TGFBR2] activates SMAD3/120317890 [SMAD2].
* CDK4/CDK6 binds CCND1/CCND3.
* The complex of CDK4/CDK6 + CCND1/CCND3 inhibits RB1/RBL1/RBL2 by phosphorylation.
* RB1/RBL1/RBL2 inhibits E2F1 group (E2F1, E2F2, E2F3, E2F4, E2F5).
* E2F1 group induces expression of 120299198 [MYBL2]/120311418 [MYBL2] and FOXM1.
* 120299198 [MYBL2]/120311418 [MYBL2] binds LIN9 group (LIN9, LIN52, LIN54, RBBP4).
* FOXM1 binds LIN9 group.
* PIK3CB group (PIK3CB, PIK3CA, PIK3CD, PIK3R2, PIK3R1, 120299739 [PIK3CA_B_D], 120297322 [PIK3R1_2_3]) indirectly inhibits FOXO1/FOXO3.
* FOXO1/FOXO3 binds SMAD3/120317890 [SMAD2].
* 120296928 [MHC1] group (120296928 [MHC1], 120301599 [MHC1], 120303095 [MHC1], 120311122 [MHC1], 120311126 [MHC1], 120318353 [MHC1]) indirectly induces expression of CDKN1A/120313065 [CDKN1A].
* CDKN1A/120313065 [CDKN1A] inhibits the complex of CDK2 + CCNE1/CCNE2.
* The complex of CDK2 + CCNE1/CCNE2 inhibits RB1/RBL1/RBL2 by phosphorylation.
* SIRT1 inhibits FOXO3.
* FOXO3 induces expression of CDKN1A/120313065 [CDKN1A].
* CDKN1A/120313065 [CDKN1A] inhibits the complex of CDK2 + CCNA2/CCNA1, the complex of CDK2 + CCNE1/CCNE2 and the complex of CDK4/CDK6 + CCND1/CCND3.
* The complex of CDK4/CDK6 + CCND1/CCND3 inhibits RB1/RBL1/RBL2 by phosphorylation.
* The complex of CDK2 + CCNE1/CCNE2 inhibits RB1/RBL1/RBL2 by phosphorylation.
* The complex of CDK2 + CCNA2/CCNA1 activates 120299198 [MYBL2]/120311418 [MYBL2] by phosphorylation.
* PTEN inhibits Phosphatidylinositol-3,4,5-trisphosphate.
* Phosphatidylinositol-3,4,5-trisphosphate activates AKT1/AKT2/AKT3.
* AKT1/AKT2/AKT3 inhibits FOXO3 and TSC1/TSC2 by phosphorylation.
* TSC1/TSC2 inhibits RHEB.
* RHEB activates MTOR.
* MTOR indirectly activates TP53.
* TP53 induces expression of CDKN1A/120313065 [CDKN1A].
* The complex of SMAD3/120317890 [SMAD2] + FOXO1/FOXO3 induces expression of CDKN1A/120313065 [CDKN1A].
* CDK2 binds CCNE1/CCNE2.
* KRAS group (KRAS, NRAS, RRAS2, RRAS, MRAS, HRAS, 120304533 [KRAS]) activates PIK3CB group, RASSF5 and RAF1.
* KRAS group activates Hydroxyl radical/Hydrogen peroxide.
* PIK3CB group activates Phosphatidylinositol-3,4,5-trisphosphate.
* RASSF5 activates HIPK3 group (HIPK3, HIPK4, HIPK2, HIPK1) and PPP1CB/PPP1CA/PPP1CC.
* HIPK3 group activates TP53 by phosphorylation.
* PPP1CB/PPP1CA/PPP1CC activates RB1/RBL1/RBL2 by dephosphorylation.
* RAF1 activates MAP2K1/MAP2K2 by phosphorylation.
* MAP2K1/MAP2K2 activates MAPK1/120304407 [ERK] by phosphorylation.
* MAPK1/120304407 [ERK] activates ETS1 and MAPK13 group (MAPK13, MAPK14, MAPK11, MAPK12) by phosphorylation.
* MAPK13 group activates TP53 by phosphorylation.
* TP53 activates GADD45B/GADD45A/GADD45G.
* GADD45B/GADD45A/GADD45G inhibits the complex of CDK1 + CCNB1/CCNB3.
* Hydroxyl radical/Hydrogen peroxide activates MAP2K3/MAP2K6.
* MAP2K3/MAP2K6 activates MAPK13 group by phosphorylation.
* The complex of RASSF5 + FBXW11/BTRC inhibits MDM2.
* MDM2 inhibits TP53.
* The complex of MRE11 + RAD50 + NBN binds RAD50.
* The complex of MRE11 + RAD50 + NBN activates ATM by phosphorylation.
* ATM inhibits SQSTM1.
* ATM activates CHEK2 by phosphorylation.
* CHEK2 activates TP53 by phosphorylation.
* SQSTM1 inhibits GATA4.
* GATA4 induces expression of TRAF3IP2.
* TRAF3IP2 indirectly activates NFKB1/RELA.
* The complex of RAD9A/RAD9B + RAD1 + HUS1 binds RAD1.
* The complex of RAD9A/RAD9B + RAD1 + HUS1 activates ATR by phosphorylation.
* ATR activates CHEK1 by phosphorylation.
* ATR inhibits SQSTM1.
* CHEK1 activates TP53 by phosphorylation.
* CHEK1 inhibits CDC25A by phosphorylation.
* CDC25A activates the complex of CDK1 + CCNB1/CCNB3, the complex of CDK2 + CCNE1/CCNE2 and the complex of CDK4/CDK6 + CCND1/CCND3.
* The complex of CDK2 + CCNE1/CCNE2 inhibits RB1/RBL1/RBL2 by phosphorylation.
* The complex of CDK4/CDK6 + CCND1/CCND3 inhibits RB1/RBL1/RBL2 by phosphorylation.
* SIRT1 inhibits TP53.
* CDK2 binds CCNA2/CCNA1.
* CDK1 binds CCNB1/CCNB3.
* Sirolimus inhibits MTOR.
* MTOR inhibits EIF4EBP1 by phosphorylation.
* MAPKAPK2 inhibits ZFP36L1/ZFP36L2 by phosphorylation.
* Calcium cation activates CALM2 group (CALM2, CALM3, CALM1, CALML6, CALML4, 120317093 [CALM]) and CAPN11/CAPN1/CAPN2.
* CALM2 group activates PPP3CC/PPP3CA/PPP3R1.
* PPP3CC/PPP3CA/PPP3R1 activates NFATC1 group (NFATC1, NFATC2, NFATC3, NFATC4) by dephosphorylation.
* SLC25A31 group (SLC25A31, SLC25A4, SLC25A5, 120297522 [SLC25A4S]) binds the complex of SLC25A31 group + VDAC1/VDAC2/VDAC3 + PPID.

Genes
* 120299739: phosphatidylinositol 4,5-bisphosphate 3-kinase catalytic subunit alpha isoform-like isoform X1 [K00922; EC 2.7.1.153]
* PIK3CB (120308507): phosphatidylinositol 4,5-bisphosphate 3-kinase catalytic subunit beta isoform isoform X1 [K00922; EC 2.7.1.153]
* PIK3CA (120313478): phosphatidylinositol 4,5-bisphosphate 3-kinase catalytic subunit alpha isoform [K00922; EC 2.7.1.153]
* PIK3CD (120319021): phosphatidylinositol 4,5-bisphosphate 3-kinase catalytic subunit delta isoform isoform X1 [K00922; EC 2.7.1.153]
* PTEN (120311920): phosphatidylinositol 3,4,5-trisphosphate 3-phosphatase and dual-specificity protein phosphatase PTEN isoform X1 [K01110; EC 3.1.3.16, 3.1.3.48, 3.1.3.67]
* CAPN11 (120309615): calpain-11 [K01367; EC 3.4.22.52]
* CAPN1 (120318484): calpain-1 catalytic subunit [K01367; EC 3.4.22.52]
* CDK1 (120318546): cyclin-dependent kinase 1 [K02087; EC 2.7.11.22, 2.7.11.23]
* CDK4 (120309963): cyclin-dependent kinase 4 [K02089; EC 2.7.11.22]
* CDK6 (120299334): cyclin-dependent kinase 6 [K02091; EC 2.7.11.22]
* CALM2 (120299563): calmodulin-2 [K02183]
* CALM3 (120299854): calmodulin-3 [K02183]
* CALM1 (120309567): calmodulin-1 [K02183]
* 120317093: calmodulin-1-like [K02183]
* CALML6 (120319244): calmodulin-like protein 6 [K02183]
* CALML4 (120320134): calmodulin-like protein 4 [K02183]
* CDK2 (120300596): cyclin-dependent kinase 2 [K02206; EC 2.7.11.22]
* CHEK1 (120313956): serine\/threonine-protein kinase Chk1 isoform X1 [K02216; EC 2.7.11.1]
* NFKB1 (120311338): nuclear factor NF-kappa-B p105 subunit isoform X1 [K02580]
* 120297322: phosphoinositide-3-kinase regulatory subunit alpha/beta/delta [K02649]
* PIK3R2 (120305981): phosphatidylinositol 3-kinase regulatory subunit beta isoform X1 [K02649]
* PIK3R1 (120318076): phosphatidylinositol 3-kinase regulatory subunit alpha isoform X1 [K02649]
* ETS1 (120316231): protein C-ets-1 isoform X1 [K02678]
* RAD1 (120310009): cell cycle checkpoint protein RAD1 [K02830; EC 3.1.11.2]
* HRAS (120302590): GTPase HRas [K02833]
* FBXW11 (120301810): F-box/WD repeat-containing protein 11 isoform X1 [K03362]
* BTRC (120302583): F-box/WD repeat-containing protein 1A isoform X1 [K03362]
* CAPN2 (120307212): calpain-2 catalytic subunit [K03853; EC 3.4.22.53]
* SERPINE1 (120299749): plasminogen activator inhibitor 1 [K03982]
* PPP3CC (120312925): serine/threonine-protein phosphatase 2B catalytic subunit gamma isoform isoform X1 [K04348; EC 3.1.3.16]
* PPP3CA (120316109): serine/threonine-protein phosphatase 2B catalytic subunit alpha isoform isoform X1 [K04348; EC 3.1.3.16]
* RAF1 (120307629): RAF proto-oncogene serine/threonine-protein kinase isoform X1 [K04366; EC 2.7.11.1]
* MAP2K1 (120320137): dual specificity mitogen-activated protein kinase kinase 1 [K04368; EC 2.7.12.2]
* MAP2K2 (120305410): dual specificity mitogen-activated protein kinase kinase 2 [K04369; EC 2.7.12.2]
* MAPK1 (120303124): mitogen-activated protein kinase 1 [K04371; EC 2.7.11.24]
* 120304407: mitogen-activated protein kinase 1-like [K04371; EC 2.7.11.24]
* MYC (120304829): myc proto-oncogene protein isoform X1 [K04377]
* 120299217: TGF-beta receptor type-2-like [K04388; EC 2.7.11.30]
* TGFBR2 (120308137): TGF-beta receptor type-2 isoform X1 [K04388; EC 2.7.11.30]
* GADD45B (120299524): growth arrest and DNA-damage-inducible protein [K04402]
* GADD45A (120301616): growth arrest and DNA-damage-inducible protein [K04402]
* GADD45G (120316150): growth arrest and DNA-damage-inducible protein [K04402]
* MAP2K3 (120315718): dual specificity mitogen-activated protein kinase kinase 3 isoform X1 [K04432; EC 2.7.12.2]
* MAP2K6 (120299971): dual specificity mitogen-activated protein kinase kinase 6 [K04433; EC 2.7.12.2]
* MAPK13 (120298965): mitogen-activated protein kinase 13 [K04441; EC 2.7.11.24]
* MAPK14 (120298976): mitogen-activated protein kinase 14 isoform X1 [K04441; EC 2.7.11.24]
* MAPK11 (120306032): mitogen-activated protein kinase 11 isoform X1 [K04441; EC 2.7.11.24]
* MAPK12 (120306038): mitogen-activated protein kinase 12 isoform X1 [K04441; EC 2.7.11.24]
* MAPKAPK2 (120297440): MAP kinase-activated protein kinase 2 [K04443; EC 2.7.11.1]
* NFATC1 (120297620): nuclear factor of activated T-cells, cytoplasmic 1 isoform X1 [K04446]
* TP53 (120305710): cellular tumor antigen p53 isoform X1 [K04451]
* AKT1 (120312169): RAC-alpha serine/threonine-protein kinase isoform X1 [K04456; EC 2.7.11.1]
* AKT2 (120316371): RAC-beta serine/threonine-protein kinase isoform X1 [K04456; EC 2.7.11.1]
* AKT3 (120318620): RAC-gamma serine/threonine-protein kinase isoform X1 [K04456; EC 2.7.11.1]
* 120317890: mothers against decapentaplegic homolog 2 [K04500]
* CCND1 (120316170): G1/S-specific cyclin-D1 isoform X1 [K04503]
* TGFBR1 (120310061): TGF-beta receptor type-1 isoform X1 [K04674; EC 2.7.11.30]
* RBL1 (120297011): retinoblastoma-like protein 1 isoform X1 [K04681]
* E2F4 (120300957): transcription factor E2F4 isoform X1 [K04682]
* E2F5 (120308864): transcription factor E2F5 [K04682]
* ATM (120298482): serine-protein kinase ATM isoform X1 [K04728; EC 2.7.11.1]
* RELA (120318476): transcription factor p65 isoform X1 [K04735]
* CACNA1D (120315892): voltage-dependent L-type calcium channel subunit alpha-1D isoform X1 [K04851]
* ITPR1 (120304039): inositol 1,4,5-trisphosphate receptor type 1 isoform X1 [K04958]
* ITPR2 (120314459): inositol 1,4,5-triphosphate receptor type 2 [K04959]
* ITPR3 (120299035): inositol 1,4,5-triphosphate receptor type 3 [K04960]
* TRPV4 (120316793): transient receptor potential cation channel subfamily V member 4 [K04973]
* TRPM7 (120315074): transient receptor potential cation channel subfamily M member 7 isoform X1 [K04982; EC 2.7.11.1]
* IL6 (120307373): interleukin-6 isoform X1 [K05405]
* VDAC1 (120305516): voltage-dependent anion channel protein 1 [K05862]
* 120297522: solute carrier family 25 (mitochondrial adenine nucleotide translocator), member 4/5/6/31 [K05863]
* SLC25A31 (120300251): solute carrier family 25 (mitochondrial adenine nucleotide translocator), member 4/5/6/31 [K05863]
* SLC25A4 (120302402): solute carrier family 25 (mitochondrial adenine nucleotide translocator), member 4/5/6/31 [K05863]
* SLC25A5 (120316597): solute carrier family 25 (mitochondrial adenine nucleotide translocator), member 4/5/6/31 [K05863]
* PPID (120297121): peptidyl-prolyl cis-trans isomerase D isoform X1 [K05864; EC 5.2.1.8]
* CCNB1 (120303845): G2/mitotic-specific cyclin-B1 [K05868]
* PPP3R1 (120310669): calcineurin subunit B type 1 isoform X1 [K06268]
* PPP1CB (120305346): serine/threonine-protein phosphatase PP1-beta catalytic subunit isoform X1 [K06269; EC 3.1.3.16]
* PPP1CA (120306948): serine/threonine-protein phosphatase PP1-alpha catalytic subunit [K06269; EC 3.1.3.16]
* PPP1CC (120316695): serine/threonine-protein phosphatase PP1-gamma catalytic subunit isoform X1 [K06269; EC 3.1.3.16]
* RB1 (120300330): retinoblastoma-associated protein isoform X1 [K06618]
* E2F3 (120298730): transcription factor E2F3 isoform X1 [K06620]
* CDKN1A (120298948): cyclin-dependent kinase inhibitor 1A [K06625]
* 120313065: cyclin-dependent kinase inhibitor 1A [K06625]
* CCNE1 (120300939): G1/S-specific cyclin-E1 [K06626]
* CCNE2 (120310345): G1/S-specific cyclin-E1 [K06626]
* CCNA2 (120297485): cyclin-A [K06627]
* CCNA1 (120300828): cyclin-A [K06627]
* ATR (120314381): serine\/threonine-protein kinase ATR [K06640; EC 2.7.11.1]
* CHEK2 (120316802): serine\/threonine-protein kinase Chk2 [K06641; EC 2.7.11.1]
* MDM2 (120308446): E3 ubiquitin-protein ligase Mdm2 isoform X1 [K06643; EC 2.3.2.27]
* CDC25A (120319681): M-phase inducer phosphatase 1 isoform X1 [K06645; EC 3.1.3.48]
* 120296928: H-2 class I histocompatibility antigen, Q9 alpha chain-like [K06751]
* 120301599: major histocompatibility complex class I-related gene protein-like [K06751]
* 120303095: zinc-alpha-2-glycoprotein-like [K06751]
* 120311122: H-2 class I histocompatibility antigen, Q9 alpha chain-like [K06751]
* 120311126: H-2 class I histocompatibility antigen, Q9 alpha chain-like [K06751]
* 120318353: H-2 class I histocompatibility antigen, Q9 alpha chain-like [K06751]
* FOXO1 (120312510): forkhead box protein O1 [K07201]
* MTOR (120319057): serine/threonine-protein kinase mTOR isoform X1 [K07203; EC 2.7.11.1]
* EIF4EBP1 (120303427): eukaryotic translation initiation factor 4E binding protein 1 [K07205]
* TSC1 (120298815): hamartin [K07206]
* TSC2 (120313548): tuberin isoform X1 [K07207]
* RHEB (120310218): GTP-binding protein Rheb [K07208]
* 120304533: GTPase KRas [K07827]
* KRAS (120309804): GTPase KRas isoform X1 [K07827]
* NRAS (120314134): GTPase NRas [K07828]
* RRAS2 (120308479): ras-related protein R-Ras2 [K07830]
* RRAS (120313697): ras-related protein R-Ras isoform X1 [K07830]
* MRAS (120297109): ras-related protein M-Ras isoform X1 [K07831]
* RASSF5 (120297439): Ras association domain-containing protein 5 [K08015]
* HIPK3 (120313731): homeodomain-interacting protein kinase 3 isoform X1 [K08826; EC 2.7.11.1]
* HIPK4 (120316360): homeodomain-interacting protein kinase 4 isoform X1 [K08826; EC 2.7.11.1]
* HIPK2 (120316602): homeodomain-interacting protein kinase 2 isoform X1 [K08826; EC 2.7.11.1]
* HIPK1 (120316648): homeodomain-interacting protein kinase 1 isoform X1 [K08826; EC 2.7.11.1]
* GATA4 (120318437): transcription factor GATA-4 [K09183]
* E2F2 (120304122): transcription factor E2F2 [K09389]
* FOXM1 (120319558): forkhead box protein M1 isoform X1 [K09406]
* FOXO3 (120311535): forkhead box protein O3 isoform X1 [K09408]
* 120302722: interleukin 8 [K10030]
* CCND3 (120306647): G1/S-specific cyclin-D3 isoform X1 [K10152]
* RBBP4 (120301365): histone-binding protein RBBP4 isoform X1 [K10752]
* MRE11 (120310565): double-strand break repair protein MRE11 [K10865]
* RAD50 (120304764): DNA repair protein RAD50 [K10866; EC 3.6.-.-]
* NBN (120309458): nibrin [K10867]
* HUS1 (120312770): HUS1 checkpoint protein [K10903]
* RAD9A (120306947): cell cycle checkpoint control protein RAD9A [K10994; EC 3.1.11.2]
* RAD9B (120316691): cell cycle checkpoint control protein RAD9B [K10995]
* SIRT1 (120299640): NAD-dependent protein deacetylase sirtuin-1 [K11411; EC 2.3.1.286]
* TGFB1 (120319885): transforming growth factor beta-1 proprotein [K13375]
* 120297457: transforming growth factor beta-2 [K13376]
* TGFB2 (120306706): transforming growth factor beta-2 proprotein [K13376]
* 120317025: transforming growth factor beta-2 [K13376]
* TGFB3 (120311758): transforming growth factor beta-3 proprotein [K13377]
* SQSTM1 (120306858): sequestosome-1 [K14381]
* VDAC2 (120306414): voltage-dependent anion channel protein 2 [K15040]
* VDAC3 (120318802): voltage-dependent anion channel protein 3 [K15041]
* RBL2 (120312111): retinoblastoma-like protein 2 isoform X1 [K16332]
* NFATC2 (120303082): nuclear factor of activated T-cells, cytoplasmic 2 isoform X1 [K17332]
* NFATC3 (120312598): nuclear factor of activated T-cells, cytoplasmic 3 isoform X1 [K17333]
* NFATC4 (120314855): nuclear factor of activated T-cells, cytoplasmic 4 isoform X1 [K17334]
* E2F1 (120308527): transcription factor E2F1 isoform X1 [K17454]
* ZFP36L1 (120299324): butyrate response factor [K18753]
* ZFP36L2 (120314539): butyrate response factor [K18753]
* MCU (120319194): calcium uniporter protein, mitochondrial [K20858]
* TRAF3IP2 (120311562): adaptor protein CIKS [K21124]
* 120299198: LOW QUALITY PROTEIN: myb-related protein B-like [K21769]
* 120311418: myb-related protein B-like isoform X1 [K21769]
* CCNB3 (120313233): G2/mitotic-specific cyclin-B3 [K21771]
* LIN9 (120307232): protein lin-9 [K21773]
* LIN52 (120311794): protein lin-52 [K21775]
* LIN54 (120311407): protein lin-54 [K21776]
* SMAD3 (120320154): mothers against decapentaplegic homolog 3 [K23605]

This pathway is Cellular senescence - Crotalus tigris (Tiger rattlesnake).
KEGG pathway ctig04218
Class: Cellular Processes > Cell growth and death
